L-histidine degradation into L-glutamate in Swaminathania salitolerans

Class: Amino-acid degradation. Proteins placed by automatic annotation (unreviewed entries).

Sub-pathway: N-formimidoyl-L-glutamate from L-histidine
Step 1 of 3: histidine ammonia-lyase (EC 4.3.1.3). Genes: hutH (SSA02_18560, A0A511BS86)
  L-histidine = trans-urocanate + NH4(+) [RHEA:21232]
Step 2 of 3: urocanate hydratase (EC 4.2.1.49). Genes: hutU (SSA02_18570, A0A511BSW6)
  4-imidazolone-5-propanoate = trans-urocanate + H2O [RHEA:13101]
Step 3 of 3: imidazolonepropionase (EC 3.5.2.7). Genes: hutI (SSA02_18590, A0A511BQR8)
  4-imidazolone-5-propanoate + H2O = N-formimidoyl-L-glutamate [RHEA:23660]
